# Fatty acid biosynthesis - Thermus sp. CCB_US3_UF1
KEGG pathway thc00061
Organism: Thermus sp. CCB_US3_UF1 (Prokaryotes > Bacteria > Deinococcota > Thermus)
Derived from the reference map by orthology, which does not show that the pathway is active here.
Class: Metabolism > Lipid metabolism

[Fatty acid biosynthesis, elongation (module M00083, complete in this genome)]
Step 1: Acetyl-[acyl-carrier protein] + Malonyl-[acyl-carrier protein] => Acetoacetyl-[acp]. Acetyl-[acyl-carrier protein] + Malonyl-[acyl-carrier protein] <=> Acetoacetyl-[acp] + CO2 + Acyl-carrier protein (R04355, EC 2.3.1.179). Catalysed by 3-oxoacyl-[acyl-carrier-protein] synthase II: TCCBUS3UF1_7330.
Step 2: Acetoacetyl-[acp] <=> (3R)-3-Hydroxybutanoyl-[acyl-carrier protein]. (3R)-3-Hydroxybutanoyl-[acyl-carrier protein] + NADP+ <=> Acetoacetyl-[acp] + NADPH + H+ (R04533, EC 1.1.1.100). Catalysed by 3-oxoacyl-[acyl-carrier protein] reductase: TCCBUS3UF1_10010, TCCBUS3UF1_18050, TCCBUS3UF1_7350, TCCBUS3UF1_970.
Step 3: (3R)-3-Hydroxybutanoyl-[acyl-carrier protein] <=> But-2-enoyl-[acyl-carrier protein]. (3R)-3-Hydroxybutanoyl-[acyl-carrier protein] <=> But-2-enoyl-[acyl-carrier protein] + H2O (R04428, EC 4.2.1.59). Catalysed by 3-hydroxyacyl-[acyl-carrier-protein] dehydratase: TCCBUS3UF1_19150.
Step 4: But-2-enoyl-[acyl-carrier protein] <=> Butyryl-[acp]. Butyryl-[acp] + NAD+ <=> But-2-enoyl-[acyl-carrier protein] + NADH + H+ (R04429, EC 1.3.1.9). Catalysed by enoyl-[acyl-carrier protein] reductase I: TCCBUS3UF1_21930. Alternatively: Butyryl-[acp] + NADP+ <=> But-2-enoyl-[acyl-carrier protein] + NADPH + H+ (R04430, EC 1.3.1.10). Catalysed by enoyl-[acyl-carrier protein] reductase I: TCCBUS3UF1_21930.
Step 5: Butyryl-[acp] + Malonyl-[acyl-carrier protein] => 3-Oxohexanoyl-[acp]. Butyryl-[acp] + Malonyl-[acyl-carrier protein] <=> 3-Oxohexanoyl-[acp] + CO2 + Acyl-carrier protein (R04952, EC 2.3.1.179). Catalysed by 3-oxoacyl-[acyl-carrier-protein] synthase II: TCCBUS3UF1_7330.
Step 6: 3-Oxohexanoyl-[acp] <=> (3R)-3-Hydroxyhexanoyl-[acyl-carrier protein]. (3R)-3-Hydroxyhexanoyl-[acyl-carrier protein] + NADP+ <=> 3-Oxohexanoyl-[acp] + NADPH + H+ (R04953, EC 1.1.1.100). Catalysed by 3-oxoacyl-[acyl-carrier protein] reductase: TCCBUS3UF1_10010, TCCBUS3UF1_18050, TCCBUS3UF1_7350, TCCBUS3UF1_970.
Step 7: (3R)-3-Hydroxyhexanoyl-[acyl-carrier protein] <=> trans-Hex-2-enoyl-[acp]. (3R)-3-Hydroxyhexanoyl-[acyl-carrier protein] <=> trans-Hex-2-enoyl-[acp] + H2O (R04954, EC 4.2.1.59). Catalysed by 3-hydroxyacyl-[acyl-carrier-protein] dehydratase: TCCBUS3UF1_19150.
Step 8: trans-Hex-2-enoyl-[acp] <=> Hexanoyl-[acp]. Hexanoyl-[acp] + NAD+ <=> trans-Hex-2-enoyl-[acp] + NADH + H+ (R04955, EC 1.3.1.9). Catalysed by enoyl-[acyl-carrier protein] reductase I: TCCBUS3UF1_21930. Alternatively: Hexanoyl-[acp] + NADP+ <=> trans-Hex-2-enoyl-[acp] + NADPH + H+ (R04956, EC 1.3.1.10). Catalysed by enoyl-[acyl-carrier protein] reductase I: TCCBUS3UF1_21930.
Step 9: Hexanoyl-[acp] + Malonyl-[acyl-carrier protein] => 3-Oxooctanoyl-[acp]. Hexanoyl-[acp] + Malonyl-[acyl-carrier protein] <=> 3-Oxooctanoyl-[acp] + CO2 + Acyl-carrier protein (R04957, EC 2.3.1.179). Catalysed by 3-oxoacyl-[acyl-carrier-protein] synthase II: TCCBUS3UF1_7330.
Step 10: 3-Oxooctanoyl-[acp] <=> (3R)-3-Hydroxyoctanoyl-[acyl-carrier protein]. (3R)-3-Hydroxyoctanoyl-[acyl-carrier protein] + NADP+ <=> 3-Oxooctanoyl-[acp] + NADPH + H+ (R04536, EC 1.1.1.100). Catalysed by 3-oxoacyl-[acyl-carrier protein] reductase: TCCBUS3UF1_10010, TCCBUS3UF1_18050, TCCBUS3UF1_7350, TCCBUS3UF1_970.
Step 11: (3R)-3-Hydroxyoctanoyl-[acyl-carrier protein] <=> trans-Oct-2-enoyl-[acp]. (3R)-3-Hydroxyoctanoyl-[acyl-carrier protein] <=> trans-Oct-2-enoyl-[acp] + H2O (R04537, EC 4.2.1.59). Catalysed by 3-hydroxyacyl-[acyl-carrier-protein] dehydratase: TCCBUS3UF1_19150.
Step 12: trans-Oct-2-enoyl-[acp] <=> Octanoyl-[acp]. Octanoyl-[acp] + NAD+ <=> trans-Oct-2-enoyl-[acp] + NADH + H+ (R04958, EC 1.3.1.9). Catalysed by enoyl-[acyl-carrier protein] reductase I: TCCBUS3UF1_21930. Alternatively: Octanoyl-[acp] + NADP+ <=> trans-Oct-2-enoyl-[acp] + NADPH + H+ (R04959, EC 1.3.1.10). Catalysed by enoyl-[acyl-carrier protein] reductase I: TCCBUS3UF1_21930.
Step 13: Octanoyl-[acp] + Malonyl-[acyl-carrier protein] => 3-Oxodecanoyl-[acp]. Octanoyl-[acp] + Malonyl-[acyl-carrier protein] <=> 3-Oxodecanoyl-[acp] + CO2 + Acyl-carrier protein (R04960, EC 2.3.1.179). Catalysed by 3-oxoacyl-[acyl-carrier-protein] synthase II: TCCBUS3UF1_7330.
Step 14: 3-Oxodecanoyl-[acp] <=> (3R)-3-Hydroxydecanoyl-[acyl-carrier protein]. (3R)-3-Hydroxydecanoyl-[acyl-carrier protein] + NADP+ <=> 3-Oxodecanoyl-[acp] + NADPH (R04534, EC 1.1.1.100). Catalysed by 3-oxoacyl-[acyl-carrier protein] reductase: TCCBUS3UF1_10010, TCCBUS3UF1_18050, TCCBUS3UF1_7350, TCCBUS3UF1_970.
Step 15: (3R)-3-Hydroxydecanoyl-[acyl-carrier protein] <=> trans-Dec-2-enoyl-[acp]. (3R)-3-Hydroxydecanoyl-[acyl-carrier protein] <=> trans-Dec-2-enoyl-[acp] + H2O (R04535, EC 4.2.1.59). Catalysed by 3-hydroxyacyl-[acyl-carrier-protein] dehydratase: TCCBUS3UF1_19150.
Step 16: trans-Dec-2-enoyl-[acp] <=> Decanoyl-[acp]. Decanoyl-[acp] + NAD+ <=> trans-Dec-2-enoyl-[acp] + NADH + H+ (R04961, EC 1.3.1.9). Catalysed by enoyl-[acyl-carrier protein] reductase I: TCCBUS3UF1_21930. Alternatively: Decanoyl-[acp] + NADP+ <=> trans-Dec-2-enoyl-[acp] + NADPH + H+ (R04962, EC 1.3.1.10). Catalysed by enoyl-[acyl-carrier protein] reductase I: TCCBUS3UF1_21930.
Step 17: Decanoyl-[acp] + Malonyl-[acyl-carrier protein] => 3-Oxododecanoyl-[acp]. Decanoyl-[acp] + Malonyl-[acyl-carrier protein] <=> 3-Oxododecanoyl-[acp] + CO2 + Acyl-carrier protein (R04963, EC 2.3.1.179). Catalysed by 3-oxoacyl-[acyl-carrier-protein] synthase II: TCCBUS3UF1_7330.
Step 18: 3-Oxododecanoyl-[acp] <=> (3R)-3-Hydroxydodecanoyl-[acyl-carrier protein]. (3R)-3-Hydroxydodecanoyl-[acyl-carrier protein] + NADP+ <=> 3-Oxododecanoyl-[acp] + NADPH + H+ (R04964, EC 1.1.1.100). Catalysed by 3-oxoacyl-[acyl-carrier protein] reductase: TCCBUS3UF1_10010, TCCBUS3UF1_18050, TCCBUS3UF1_7350, TCCBUS3UF1_970.
Step 19: (3R)-3-Hydroxydodecanoyl-[acyl-carrier protein] <=> trans-Dodec-2-enoyl-[acp]. (3R)-3-Hydroxydodecanoyl-[acyl-carrier protein] <=> trans-Dodec-2-enoyl-[acp] + H2O (R04965, EC 4.2.1.59). Catalysed by 3-hydroxyacyl-[acyl-carrier-protein] dehydratase: TCCBUS3UF1_19150.
Step 20: trans-Dodec-2-enoyl-[acp] <=> Dodecanoyl-[acyl-carrier protein]. Dodecanoyl-[acyl-carrier protein] + NAD+ <=> trans-Dodec-2-enoyl-[acp] + NADH + H+ (R04724, EC 1.3.1.9). Catalysed by enoyl-[acyl-carrier protein] reductase I: TCCBUS3UF1_21930. Alternatively: Dodecanoyl-[acyl-carrier protein] + NADP+ <=> trans-Dodec-2-enoyl-[acp] + NADPH + H+ (R04725, EC 1.3.1.10). Catalysed by enoyl-[acyl-carrier protein] reductase I: TCCBUS3UF1_21930.
Step 21: Dodecanoyl-[acyl-carrier protein] + Malonyl-[acyl-carrier protein] => 3-Oxotetradecanoyl-[acp]. Dodecanoyl-[acyl-carrier protein] + Malonyl-[acyl-carrier protein] <=> 3-Oxotetradecanoyl-[acp] + CO2 + Acyl-carrier protein (R04726, EC 2.3.1.179). Catalysed by 3-oxoacyl-[acyl-carrier-protein] synthase II: TCCBUS3UF1_7330.
Step 22: 3-Oxotetradecanoyl-[acp] <=> (3R)-3-Hydroxytetradecanoyl-[acyl-carrier protein]. (3R)-3-Hydroxytetradecanoyl-[acyl-carrier protein] + NADP+ <=> 3-Oxotetradecanoyl-[acp] + NADPH + H+ (R04566, EC 1.1.1.100). Catalysed by 3-oxoacyl-[acyl-carrier protein] reductase: TCCBUS3UF1_10010, TCCBUS3UF1_18050, TCCBUS3UF1_7350, TCCBUS3UF1_970.
Step 23: (3R)-3-Hydroxytetradecanoyl-[acyl-carrier protein] <=> trans-Tetradec-2-enoyl-[acp]. (3R)-3-Hydroxytetradecanoyl-[acyl-carrier protein] <=> trans-Tetradec-2-enoyl-[acp] + H2O (R04568, EC 4.2.1.59). Catalysed by 3-hydroxyacyl-[acyl-carrier-protein] dehydratase: TCCBUS3UF1_19150.
Step 24: trans-Tetradec-2-enoyl-[acp] <=> Tetradecanoyl-[acp]. Tetradecanoyl-[acp] + NAD+ <=> trans-Tetradec-2-enoyl-[acp] + NADH + H+ (R04966, EC 1.3.1.9). Catalysed by enoyl-[acyl-carrier protein] reductase I: TCCBUS3UF1_21930. Alternatively: Tetradecanoyl-[acp] + NADP+ <=> trans-Tetradec-2-enoyl-[acp] + NADPH + H+ (R04967, EC 1.3.1.10). Catalysed by enoyl-[acyl-carrier protein] reductase I: TCCBUS3UF1_21930.
Step 25: Tetradecanoyl-[acp] + Malonyl-[acyl-carrier protein] => 3-Oxohexadecanoyl-[acp]. Tetradecanoyl-[acp] + Malonyl-[acyl-carrier protein] <=> 3-Oxohexadecanoyl-[acp] + CO2 + Acyl-carrier protein (R04968, EC 2.3.1.179). Catalysed by 3-oxoacyl-[acyl-carrier-protein] synthase II: TCCBUS3UF1_7330.
Step 26: 3-Oxohexadecanoyl-[acp] <=> (3R)-3-Hydroxypalmitoyl-[acyl-carrier protein]. (3R)-3-Hydroxypalmitoyl-[acyl-carrier protein] + NADP+ <=> 3-Oxohexadecanoyl-[acp] + NADPH + H+ (R04543, EC 1.1.1.100). Catalysed by 3-oxoacyl-[acyl-carrier protein] reductase: TCCBUS3UF1_10010, TCCBUS3UF1_18050, TCCBUS3UF1_7350, TCCBUS3UF1_970.
Step 27: (3R)-3-Hydroxypalmitoyl-[acyl-carrier protein] <=> trans-Hexadec-2-enoyl-[acp]. (3R)-3-Hydroxypalmitoyl-[acyl-carrier protein] <=> trans-Hexadec-2-enoyl-[acp] + H2O (R04544, EC 4.2.1.59). Catalysed by 3-hydroxyacyl-[acyl-carrier-protein] dehydratase: TCCBUS3UF1_19150.
Step 28: trans-Hexadec-2-enoyl-[acp] <=> Hexadecanoyl-[acp]. Hexadecanoyl-[acp] + NAD+ <=> trans-Hexadec-2-enoyl-[acp] + NADH + H+ (R04969, EC 1.3.1.9). Catalysed by enoyl-[acyl-carrier protein] reductase I: TCCBUS3UF1_21930. Alternatively: Hexadecanoyl-[acp] + NADP+ <=> trans-Hexadec-2-enoyl-[acp] + NADPH + H+ (R04970, EC 1.3.1.10). Catalysed by enoyl-[acyl-carrier protein] reductase I: TCCBUS3UF1_21930.

[Fatty acid biosynthesis, initiation (module M00082, complete in this genome)]
Step 1: Acetyl-CoA <=> Malonyl-CoA. ATP + Acetyl-CoA + HCO3- <=> ADP + Orthophosphate + Malonyl-CoA (R00742, EC 6.4.1.2). Catalysed by acetyl-CoA carboxylase, biotin carboxylase subunit: TCCBUS3UF1_13890; acetyl-CoA carboxylase carboxyl transferase subunit alpha: TCCBUS3UF1_19950; acetyl-CoA carboxylase carboxyl transferase subunit beta: TCCBUS3UF1_19960; acetyl-CoA carboxylase biotin carboxyl carrier protein: TCCBUS3UF1_13900.
Step 2: Malonyl-CoA => Malonyl-[acyl-carrier protein]. Malonyl-CoA + Acyl-carrier protein <=> CoA + Malonyl-[acyl-carrier protein] (R01626, EC 2.3.1.39). Catalysed by [acyl-carrier-protein] S-malonyltransferase: TCCBUS3UF1_7360.
Step 3: From the substrate of step 1: Acetyl-CoA => Acetyl-[acyl-carrier protein]. Reaction R01624. No gene is listed for this step.
Step 4: Acetyl-[acyl-carrier protein] + Malonyl-[acyl-carrier protein] => Acetoacetyl-[acp]. Reaction R04355 (TCCBUS3UF1_7330), as in step 1 of module M00083.
  Alternative to steps 3-4: Acetyl-CoA + Malonyl-[acyl-carrier protein] => Acetoacetyl-[acp]. Acetyl-CoA + Malonyl-[acyl-carrier protein] <=> Acetoacetyl-[acp] + CoA + CO2 (R10707, EC 2.3.1.180). Catalysed by 3-oxoacyl-[acyl-carrier-protein] synthase III: TCCBUS3UF1_13650, TCCBUS3UF1_7370.

[Further reactions]
  Hexadecanoic acid => Palmitoyl-CoA. ATP + Hexadecanoic acid + CoA <=> AMP + Palmitoyl-CoA + Diphosphate (R01280, EC 6.2.1.3). Catalysed by long-chain-fatty-acid---CoA ligase: TCCBUS3UF1_1050, TCCBUS3UF1_14180, TCCBUS3UF1_16790, TCCBUS3UF1_16880, TCCBUS3UF1_17060.
  Acyl-[acyl-carrier protein] + Malonyl-[acyl-carrier protein] => 3-Oxoacyl-[acyl-carrier protein]. Acyl-[acyl-carrier protein] + Malonyl-[acyl-carrier protein] <=> 3-Oxoacyl-[acyl-carrier protein] + CO2 + Acyl-carrier protein (R02768, EC 2.3.1.179). Catalysed by 3-oxoacyl-[acyl-carrier-protein] synthase II: TCCBUS3UF1_7330.
  3-Oxoacyl-[acyl-carrier protein] <=> (3R)-3-Hydroxyacyl-[acyl-carrier protein]. (3R)-3-Hydroxyacyl-[acyl-carrier protein] + NADP+ <=> 3-Oxoacyl-[acyl-carrier protein] + NADPH + H+ (R02767, EC 1.1.1.100). Catalysed by 3-oxoacyl-[acyl-carrier protein] reductase: TCCBUS3UF1_10010, TCCBUS3UF1_18050, TCCBUS3UF1_7350, TCCBUS3UF1_970.
  (3R)-3-Hydroxyacyl-[acyl-carrier protein] <=> trans-2,3-Dehydroacyl-[acyl-carrier protein]. (3R)-3-Hydroxyacyl-[acyl-carrier protein] <=> trans-2,3-Dehydroacyl-[acyl-carrier protein] + H2O (R10208, EC 4.2.1.59). Catalysed by 3-hydroxyacyl-[acyl-carrier-protein] dehydratase: TCCBUS3UF1_19150.
  trans-2,3-Dehydroacyl-[acyl-carrier protein] <=> Acyl-[acyl-carrier protein]. Acyl-[acyl-carrier protein] + NAD+ <=> trans-2,3-Dehydroacyl-[acyl-carrier protein] + NADH + H+ (R01403, EC 1.3.1.9). Catalysed by enoyl-[acyl-carrier protein] reductase I: TCCBUS3UF1_21930.
  trans-2,3-Dehydroacyl-[acyl-carrier protein] <=> Acyl-[acyl-carrier protein]. Acyl-[acyl-carrier protein] + NADP+ <=> trans-2,3-Dehydroacyl-[acyl-carrier protein] + NADPH + H+ (R01404, EC 1.3.1.10). Catalysed by enoyl-[acyl-carrier protein] reductase I: TCCBUS3UF1_21930.
  Hexadecanoyl-[acp] + Malonyl-[acyl-carrier protein] => 3-Oxostearoyl-[acp]. Hexadecanoyl-[acp] + Malonyl-[acyl-carrier protein] <=> 3-Oxostearoyl-[acp] + Acyl-carrier protein + CO2 (R07762, EC 2.3.1.179). Catalysed by 3-oxoacyl-[acyl-carrier-protein] synthase II: TCCBUS3UF1_7330.
  3-Oxostearoyl-[acp] <=> (3R)-3-Hydroxyoctadecanoyl-[acyl-carrier protein]. 3-Oxostearoyl-[acp] + NADPH + H+ <=> (3R)-3-Hydroxyoctadecanoyl-[acyl-carrier protein] + NADP+ (R07763, EC 1.1.1.100). Catalysed by 3-oxoacyl-[acyl-carrier protein] reductase: TCCBUS3UF1_10010, TCCBUS3UF1_18050, TCCBUS3UF1_7350, TCCBUS3UF1_970.
  (3R)-3-Hydroxyoctadecanoyl-[acyl-carrier protein] <=> (2E)-Octadecenoyl-[acp]. (3R)-3-Hydroxyoctadecanoyl-[acyl-carrier protein] <=> (2E)-Octadecenoyl-[acp] + H2O (R07764, EC 2.3.1.-, 4.2.1.-). Catalysed by 3-hydroxyacyl-[acyl-carrier-protein] dehydratase: TCCBUS3UF1_19150.
  (2E)-Octadecenoyl-[acp] <=> Octadecanoyl-[acyl-carrier protein]. (2E)-Octadecenoyl-[acp] + NADH + H+ <=> Octadecanoyl-[acyl-carrier protein] + NAD+ (R07765, EC 1.3.1.9). Catalysed by enoyl-[acyl-carrier protein] reductase I: TCCBUS3UF1_21930.
  Long-chain fatty acid => Long-chain acyl-CoA. ATP + Long-chain fatty acid + CoA <=> AMP + Diphosphate + Long-chain acyl-CoA (R00390, EC 6.2.1.3). Catalysed by long-chain-fatty-acid---CoA ligase: TCCBUS3UF1_1050, TCCBUS3UF1_14180, TCCBUS3UF1_16790, TCCBUS3UF1_16880, TCCBUS3UF1_17060.

[Other genes on the map]
  TCCBUS3UF1_7340: Acyl carrier protein [K02078]

[Modules complete in this genome]
  beta-Oxidation, acyl-CoA synthesis (M00086)
  Fatty acid biosynthesis, initiation (M00082)
  Fatty acid biosynthesis, elongation (M00083)
